Organism: Pantoea conspicua. Proteins placed by automatic annotation (unreviewed entries).

Sub-pathway: D-glyceraldehyde 3-phosphate and pyruvate from D-galactonate
Step 1 of 3: galactonate dehydratase (EC 4.2.1.6). Genes: dgoD (HA41_04900, A0A1X1BZM5)
  D-galactonate = 2-dehydro-3-deoxy-D-galactonate + H2O [RHEA:18649]

Pathway: D-galactonate degradation (carbohydrate acid metabolism) in Pantoea conspicua.
